Organism: Candidatus Nanopelagicus hibericus. Proteins placed by automatic annotation (unreviewed entries).

Sub-pathway: UDP from UMP (UMPK route)
Step 1 of 1: UMP kinase (EC 2.7.4.22). Genes: pyrH (B1s21160_04385, A0A249K9S9)
  UMP + ATP = UDP + ADP [RHEA:24400]

Sub-pathway: CTP from UDP
Step 2 of 2: CTP synthase (glutamine hydrolyzing) (EC 6.3.4.2). Genes: pyrG (B1s21160_03310, A0A249K988)
  UTP + L-glutamine + ATP + H2O = CTP + L-glutamate + ADP + phosphate + 2 H(+) [RHEA:26426]
  UTP + NH4(+) + ATP = CTP + ADP + phosphate + 2 H(+) [RHEA:16597]
  L-glutamine + H2O = L-glutamate + NH4(+) [RHEA:15889]

Pathway: CTP biosynthesis via de novo pathway (pyrimidine metabolism) in Candidatus Nanopelagicus hibericus.
